Urate degradation in Kozakia baliensis

Class: Purine metabolism. Proteins placed by automatic annotation (unreviewed entries).

Sub-pathway: (S)-allantoin from urate
Step 3 of 3: 2-oxo-4-hydroxy-4-carboxy-5-ureidoimidazoline decarboxylase (EC 4.1.1.97). Genes: A0U89_04085 (A0A1D8US24)
  5-hydroxy-2-oxo-4-ureido-2,5-dihydro-1H-imidazole-5-carboxylate + H(+) = (S)-allantoin + CO2 [RHEA:26301]
